Organism: Calamus simplicifolius
Source: MapMan bin assignment (PLAZA 5.0)

Genes assigned to this bin (1):
- CALSI_Maker00042479

MapMan bin: Coenzyme metabolism > lipoic acid biosynthesis > lipoate synthase
Identifier: 7.15.1
Parent bin: Coenzyme metabolism > lipoic acid biosynthesis
